L-rhamnose degradation in Zophobihabitans entericus

Class: Carbohydrate degradation. Proteins placed by automatic annotation (unreviewed entries).

Sub-pathway: glycerone phosphate from L-rhamnose
Step 1 of 3: L-rhamnose isomerase (EC 5.3.1.14). Genes: rhaA (IPMB12_09990, A0A6G9IE66)
  L-rhamnopyranose = L-rhamnulose [RHEA:23160]
Step 3 of 3: rhamnulose-1-phosphate aldolase (EC 4.1.2.19). Genes: rhaD (IPMB12_09965, A0A6G9IDU0)
  L-rhamnulose 1-phosphate = (S)-lactaldehyde + dihydroxyacetone phosphate [RHEA:19689]
